MapMan bin: Carbohydrate metabolism > starch metabolism > degradation > maltose metabolism > cytosolic glucanotransferase (DPE2)
Species: Ananas comosus
Database: MapMan bin assignment (PLAZA 5.0)
Identifier: 3.2.3.5.1
Parent bin: Carbohydrate metabolism > starch metabolism > degradation > maltose metabolism

Genes assigned to this bin (1):
- Aco001954
